Ribosome 50S subunit in Akkermansia muciniphila ATCC BAA-835

Genome GCF_000020225.1 (Verrucomicrobiota); 32 of 33 orthologous groups present.

- RplA, Ribosomal protein L1 (COG0081): AMUC_RS05585 (WP_012420085.1, 233 aa)
- RplB, Ribosomal protein L2 (COG0090): AMUC_RS01715 (WP_012419358.1, 278 aa)
- RplC, Ribosomal protein L3 (COG0087): AMUC_RS01730 (WP_012419361.1, 211 aa)
- RplD, Ribosomal protein L4 (COG0088): AMUC_RS01725 (WP_012419360.1, 202 aa)
- RplE, Ribosomal protein L5 (COG0094): AMUC_RS05000 (WP_012419973.1, 193 aa)
- RplF, Ribosomal protein L6P/L9E (COG0097): AMUC_RS05010 (WP_012419975.1, 179 aa)
- RplI, Ribosomal protein L9 (COG0359): AMUC_RS06430 (WP_012420245.1, 151 aa)
- RplJ, Ribosomal protein L10 (COG0244): AMUC_RS05580 (WP_012420084.1, 167 aa)
- RplK, Ribosomal protein L11 (COG0080): AMUC_RS05590 (WP_012420086.1, 142 aa)
- RplL, Ribosomal protein L7/L12 (COG0222): AMUC_RS05575 (WP_012420083.1, 124 aa)
- RplM, Ribosomal protein L13 (COG0102): AMUC_RS06615 (WP_012420274.1, 142 aa)
- RplN, Ribosomal protein L14 (COG0093): AMUC_RS01675 (WP_012419350.1, 121 aa)
- RplO, Ribosomal protein L15 (COG0200): AMUC_RS05025 (WP_012419978.1, 152 aa)
- RplP, Ribosomal protein L16/L10AE (COG0197): AMUC_RS01690 (WP_012419353.1, 140 aa)
- RplQ, Ribosomal protein L17 (COG0203): AMUC_RS08065 (WP_012420542.1, 136 aa)
- RplR, Ribosomal protein L18 (COG0256): AMUC_RS05015 (WP_012419976.1, 120 aa)
- RplS, Ribosomal protein L19 (COG0335): AMUC_RS01120 (WP_012419257.1, 115 aa)
- RplT, Ribosomal protein L20 (COG0292): AMUC_RS08330 (WP_012420593.1, 127 aa)
- RplU, Ribosomal protein L21 (COG0261): AMUC_RS02660 (WP_012419537.1, 105 aa)
- RplV, Ribosomal protein L22 (COG0091): AMUC_RS01700 (WP_012419355.1, 112 aa)
- RplW, Ribosomal protein L23 (COG0089): AMUC_RS01720 (WP_012419359.1, 94 aa)
- RplX, Ribosomal protein L24 (COG0198): AMUC_RS04995 (WP_012419972.1, 75 aa)
- RplY, Ribosomal protein L25 (general stress protein Ctc) (COG1825): AMUC_RS07885 (WP_012420509.1, 201 aa)
- RpmA, Ribosomal protein L27 (COG0211): AMUC_RS02665 (WP_012419538.1, 87 aa)
- RpmB, Ribosomal protein L28 (COG0227): AMUC_RS06345 (WP_012420229.1, 87 aa)
- RpmC, Ribosomal protein L29 (COG0255): AMUC_RS01685 (WP_012419352.1, 67 aa)
- RpmE, Ribosomal protein L31 (COG0254): AMUC_RS07650 (WP_035196558.1, 91 aa)
- RpmF, Ribosomal protein L32 (COG0333): AMUC_RS01520 (WP_012419324.1, 63 aa)
- RpmG, Ribosomal protein L33 (COG0267): AMUC_RS00570 (WP_012419155.1, 57 aa)
- RpmH, Ribosomal protein L34 (COG0230): AMUC_RS06740 (WP_012420297.1, 61 aa)
- RpmI, Ribosomal protein L35 (COG0291): AMUC_RS08325 (WP_012420592.1, 69 aa)
- RpmJ, Ribosomal protein L36 (COG0257): AMUC_RS12420 (WP_065529996.1, 54 aa)
Not found in this genome: RpmD (COG1841)
